# One carbon pool by folate - Butyricimonas faecihominis
KEGG pathway bfh00670
Organism: Butyricimonas faecihominis (Prokaryotes > Bacteria > Bacteroidota > Butyricimonas)
Genes are placed on KEGG's reference pathway by orthology. The organism may not use every step.
Class: Metabolism > Metabolism of cofactors and vitamins

## C1-unit interconversion, prokaryotes (module M00140, complete in this genome)
1. Tetrahydrofolate <=> 5,10-Methylenetetrahydrofolate. 5,10-Methylenetetrahydrofolate + Glycine + H2O <=> Tetrahydrofolate + L-Serine (R00945, EC 2.1.2.1). Catalysed by glycine hydroxymethyltransferase: F1611_05180.
2. 5,10-Methylenetetrahydrofolate <=> 5,10-Methenyltetrahydrofolate. 5,10-Methylenetetrahydrofolate + NADP+ <=> 5,10-Methenyltetrahydrofolate + NADPH (R01220, EC 1.5.1.5). Catalysed by methylenetetrahydrofolate dehydrogenase (NADP+) / methenyltetrahydrofolate cyclohydrolase: folD (F1611_01400).
3. 5,10-Methenyltetrahydrofolate <=> 10-Formyltetrahydrofolate. 5,10-Methenyltetrahydrofolate + H2O <=> 10-Formyltetrahydrofolate + H+ (R01655, EC 3.5.4.9). Catalysed by methylenetetrahydrofolate dehydrogenase (NADP+) / methenyltetrahydrofolate cyclohydrolase: folD.
4. 10-Formyltetrahydrofolate <=> Tetrahydrofolate. Tetrahydrofolate + Formate + ATP <=> ADP + Orthophosphate + 10-Formyltetrahydrofolate (R00943, EC 6.3.4.3). Catalysed by formate--tetrahydrofolate ligase: F1611_06385.

## Further reactions
- L-Methionine => S-Adenosyl-L-methionine. Orthophosphate + Diphosphate + S-Adenosyl-L-methionine <=> ATP + L-Methionine + H2O (R00177, EC 2.5.1.6). Catalysed by S-adenosylmethionine synthetase: F1611_12270.
- 5-Methyltetrahydrofolate <=> Tetrahydrofolate. 5-Methyltetrahydrofolate + L-Homocysteine <=> Tetrahydrofolate + L-Methionine (R00946, EC 2.1.1.13). Catalysed by 5-methyltetrahydrofolate--homocysteine methyltransferase: metH (F1611_05035).
- Tetrahydrofolate <=> 5,10-Methylenetetrahydrofolate. [Protein]-S8-aminomethyldihydrolipoyllysine + Tetrahydrofolate <=> Dihydrolipoylprotein + 5,10-Methylenetetrahydrofolate + Ammonia (R04125, EC 2.1.2.10). Catalysed by glycine cleavage system T protein (aminomethyltransferase): gcvT (F1611_11455).
- 5,10-Methylenetetrahydrofolate <=> Dihydrofolate. dUMP + 5,10-Methylenetetrahydrofolate <=> Dihydrofolate + dTMP (R02101, EC 2.1.1.45). Catalysed by thymidylate synthase: F1611_01200.
- Dihydrofolate <=> Tetrahydrofolate. Tetrahydrofolate + NAD+ <=> Dihydrofolate + NADH + H+ (R00936, EC 1.5.1.3). Catalysed by dihydrofolate reductase: F1611_01205.
- Dihydrofolate <=> Tetrahydrofolate. Tetrahydrofolate + NADP+ <=> Dihydrofolate + NADPH + H+ (R00939, EC 1.5.1.3). Catalysed by dihydrofolate reductase: F1611_01205.
- 5,10-Methylenetetrahydrofolate => 5-Methyltetrahydrofolate. 5-Methyltetrahydrofolate + NAD+ <=> 5,10-Methylenetetrahydrofolate + NADH + H+ (R07168, EC 1.5.1.54). Catalysed by methylenetetrahydrofolate reductase (NADH): metF (F1611_05030).
- 5,10-Methenyltetrahydrofolate => Folinic acid. Folinic acid <=> 5,10-Methenyltetrahydrofolate + H2O (R02300, EC 2.1.2.10). Catalysed by glycine cleavage system T protein (aminomethyltransferase): gcvT.
- Folinic acid => 5,10-Methenyltetrahydrofolate. ATP + Folinic acid + H+ <=> ADP + Orthophosphate + 5,10-Methenyltetrahydrofolate (R02301, EC 6.3.3.2). Catalysed by 5-formyltetrahydrofolate cyclo-ligase: F1611_01150.
- 5,10-Methenyltetrahydrofolate <=> 5-Formiminotetrahydrofolate. 5-Formiminotetrahydrofolate + H+ <=> 5,10-Methenyltetrahydrofolate + Ammonia (R02302, EC 4.3.1.4). Catalysed by glutamate formiminotransferase / formiminotetrahydrofolate cyclodeaminase: ftcD (F1611_06610).
- 5-Formiminotetrahydrofolate <=> Tetrahydrofolate. 5-Formiminotetrahydrofolate + L-Glutamate <=> Tetrahydrofolate + N-Formimino-L-glutamate (R02287, EC 2.1.2.5). Catalysed by glutamate formiminotransferase / formiminotetrahydrofolate cyclodeaminase: ftcD.
- 5,10-Methenyltetrahydrofolate => Tetrahydrofolate. 5'-Phosphoribosylglycinamide + 5,10-Methenyltetrahydrofolate + H2O <=> 5'-Phosphoribosyl-N-formylglycinamide + Tetrahydrofolate (R04326, EC 2.1.2.2). Catalysed by phosphoribosylglycinamide formyltransferase 1: purN (F1611_16885).
- Folinic acid => Tetrahydrofolate. Folinic acid + L-Glutamate <=> Tetrahydrofolate + N-Formyl-L-glutamate (R03189, EC 2.1.2.5). Catalysed by glutamate formiminotransferase / formiminotetrahydrofolate cyclodeaminase: ftcD.
- 10-Formyltetrahydrofolate <=> Tetrahydrofolate. 10-Formyltetrahydrofolate + 5'-Phosphoribosylglycinamide <=> Tetrahydrofolate + 5'-Phosphoribosyl-N-formylglycinamide (R04325, EC 2.1.2.2). Catalysed by phosphoribosylglycinamide formyltransferase 1: purN.
- 10-Formyltetrahydrofolate <=> Tetrahydrofolate. 10-Formyltetrahydrofolate + 1-(5'-Phosphoribosyl)-5-amino-4-imidazolecarboxamide <=> Tetrahydrofolate + 1-(5'-Phosphoribosyl)-5-formamido-4-imidazolecarboxamide (R04560, EC 2.1.2.3). Catalysed by phosphoribosylaminoimidazolecarboxamide formyltransferase / IMP cyclohydrolase: purH (F1611_06645).
- Folate => Tetrahydrofolate. Tetrahydrofolate + 2 NAD+ <=> Folate + 2 NADH + 2 H+ (R00937, EC 1.5.1.3). Catalysed by dihydrofolate reductase: F1611_01205.
- Folate => Tetrahydrofolate. Tetrahydrofolate + 2 NADP+ <=> Folate + 2 NADPH + 2 H+ (R00940, EC 1.5.1.3). Catalysed by dihydrofolate reductase: F1611_01205.
- Folate <=> Dihydrofolate. Dihydrofolate + NAD+ <=> Folate + NADH + H+ (R02235, EC 1.5.1.3). Catalysed by dihydrofolate reductase: F1611_01205.
- Folate <=> Dihydrofolate. Dihydrofolate + NADP+ <=> Folate + NADPH + H+ (R02236, EC 1.5.1.3). Catalysed by dihydrofolate reductase: F1611_01205.

## Other genes on the map
- gcvP (F1611_13765): aminomethyl-transferring glycine dehydrogenase [K00281; EC 1.4.4.2]
- lpdA (F1611_11905): dihydrolipoyl dehydrogenase [K00382; EC 1.8.1.4]
- gcvH (F1611_04010): glycine cleavage system protein GcvH [K02437]
- F1611_07590: hypothetical protein [K02437]

## Modules complete in this genome
- Tetrahydrofolate biosynthesis, GTP => THF (M00126)
- C1-unit interconversion, prokaryotes (M00140)
- Glycine cleavage system (M00621)
